7,8-dihydroneopterin triphosphate biosynthesis in Calyptomena viridis

Class: Cofactor biosynthesis. Proteins placed by automatic annotation (unreviewed entries).

Sub-pathway: 7,8-dihydroneopterin triphosphate from GTP
Step 1 of 1: GTP cyclohydrolase I (EC 3.5.4.16). Genes: Gch1 (CALVIR_R03023, A0A851CAH6)
  GTP + H2O = 7,8-dihydroneopterin 3'-triphosphate + formate + H(+) [RHEA:17473]
